AGORA2 Rhodococcus rhodochrous ATCC 21198: Histidine metabolism
Organism: Rhodococcus rhodochrous ATCC 21198
18 reactions and 46 genes.

1. ATP phosphoribosyltransferase, EC 2.4.2.17
   ATP + 5-Phospho-alpha-D-ribose 1-diphosphate → Diphosphate + 1-(5-Phosphoribosyl)-ATP  (cytosol)
   Genes: g.214743.CDS.4494

2. phosphoribosyl-ATP pyrophosphatase, EC 3.6.1.31
   H2O + 1-(5-Phosphoribosyl)-ATP → H+ + Diphosphate + 1-(5-Phosphoribosyl)-AMP  (cytosol)
   Genes: g.214743.CDS.2507 and g.214743.CDS.4610

3. phosphoribosyl-AMP cyclohydrolase, EC 3.5.4.19
   H2O + 1-(5-Phosphoribosyl)-AMP → 1-(5-Phosphoribosyl)-5-[(5-phosphoribosylamino)methylideneamino]imidazole-4-carboxamide  (cytosol)
   Genes: g.214743.CDS.4610 and g.214743.CDS.2507

4. 1-(5-phosphoribosyl)-5-[(5-phosphoribosylamino)methylideneamino)imidazole-4-carboxamide isomerase, EC 5.3.1.16
   1-(5-Phosphoribosyl)-5-[(5-phosphoribosylamino)methylideneamino]imidazole-4-carboxamide ⇌ 5-[(5-phospho-1-deoxyribulos-1-ylamino)methylideneamino]-1-(5-phosphoribosyl)imidazole-4-carboxamide  (cytosol)
   Genes: g.214743.CDS.2544

5. Imidazole-glycerol-3-phosphate synthase, EC 2.4.2.-
   L-glutamine + 5-[(5-phospho-1-deoxyribulos-1-ylamino)methylideneamino]-1-(5-phosphoribosyl)imidazole-4-carboxamide → 5-Amino-1-(5-Phospho-D-ribosyl)imidazole-4-carboxamide + D-erythro-1-(Imidazol-4-yl)glycerol 3-phosphate + L-glutamate + H+  (cytosol)
   Genes: g.214743.CDS.2157 and g.214743.CDS.2253

6. imidazoleglycerol-phosphate dehydratase, EC 4.2.1.19
   D-erythro-1-(Imidazol-4-yl)glycerol 3-phosphate → H2O + 3-(Imidazol-4-yl)-2-oxopropyl phosphate  (cytosol)
   Genes: g.214743.CDS.2354 or g.214743.CDS.3424

7. Histidinol-phosphate aminotransferase (EC 2.6.1.9)
   2-Oxoglutarate + L-Histidinol phosphate ⇌ L-glutamate + 3-(Imidazol-4-yl)-2-oxopropyl phosphate  (cytosol)
   Genes: (g.214743.CDS.5193 or g.214743.CDS.678) and g.214743.CDS.2379

8. histidinol-phosphatase, EC 3.1.3.15
   H2O + L-Histidinol phosphate → L-Histidinol + phosphate  (cytosol)
   Genes: g.214743.CDS.2793 or g.214743.CDS.22

9. histidinol dehydrogenase, EC 1.1.1.23
   H2O + L-Histidinol + 2 NAD+ → 3 H+ + L-histidine + 2 NADH  (cytosol)
   Genes: g.214743.CDS.2311

10. Histidase, EC 4.3.1.3
   L-histidine → Ammonium + Urocanate  (cytosol)
   Genes: g.214743.CDS.5963

11. Urocanase, EC 4.2.1.49
   H2O + Urocanate → 4-Imidazolone-5-propanoate  (cytosol)
   Genes: g.214743.CDS.5971 or (g.214743.CDS.6045 or g.214743.CDS.1923 or g.214743.CDS.879)

12. Imidazolonepropionase, EC 3.5.2.7
   4-Imidazolone-5-propanoate + H2O → N-Formimidoyl-L-glutamate + H+  (cytosol)
   Genes: g.214743.CDS.6052

13. formimidoylglutamase, EC 3.5.3.8
   N-Formimidoyl-L-glutamate + H2O + H+ → Formamide + L-glutamate  (cytosol)
   Genes: g.214743.CDS.6035 or g.214743.CDS.1355

14. Histidine Decarboxylase, EC 4.1.1.22, 4.1.1.28
   H+ + L-histidine → CO2 + Histamine  (cytosol)
   Genes: g.214743.CDS.4056

15. L-histidinol:NAD+ oxidoreductase
   L-Histidinol + NAD+ ⇌ H+ + L-Histidinal + NADH  (cytosol)
   Genes: g.214743.CDS.2311 or g.214743.CDS.2311

16. L-histidinal:NAD+ oxidoreductase
   H2O + L-Histidinal + NAD+ → 2 H+ + L-histidine + NADH  (cytosol)
   Genes: g.214743.CDS.2311 or g.214743.CDS.2311

17. Imidazole Acetaldeyde Dehydrogenase, EC 1.2.1.3
   H2O + imidazole-4-acetaldehyde + NAD+ → 2 H+ + imidazol-4-ylacetate + NADH  (cytosol)
   Genes: g.214743.CDS.3911 or g.214743.CDS.3829 or g.214743.CDS.3599 or g.214743.CDS.4173 or g.214743.CDS.5371 or g.214743.CDS.3892 or g.214743.CDS.4458 or g.214743.CDS.5835 or g.214743.CDS.3144 or g.214743.CDS.2612 or g.214743.CDS.3376 or g.214743.CDS.3145 or g.214743.CDS.2403 or g.214743.CDS.5624 or g.214743.CDS.4882 or g.214743.CDS.3334 or g.214743.CDS.2960 or g.214743.CDS.5546 or g.214743.CDS.527 or g.214743.CDS.2791 or g.214743.CDS.2789

18. iad[c] amidohydrolase, EC 3.5.1.4
   H2O + Indole-3-acetamide → indole-3-acetate + Ammonium  (cytosol)
   Genes: g.214743.CDS.4245 or g.214743.CDS.4122

Genes: g.214743.CDS.4494, g.214743.CDS.6035, g.214743.CDS.1355, g.214743.CDS.5963, g.214743.CDS.4056, g.214743.CDS.2311, g.214743.CDS.2793, g.214743.CDS.22, g.214743.CDS.5193, g.214743.CDS.678, g.214743.CDS.2379, g.214743.CDS.2157, g.214743.CDS.2253, g.214743.CDS.2354, g.214743.CDS.3424, g.214743.CDS.3911, g.214743.CDS.3829, g.214743.CDS.3599, g.214743.CDS.4173, g.214743.CDS.5371, g.214743.CDS.3892, g.214743.CDS.4458, g.214743.CDS.5835, g.214743.CDS.3144, g.214743.CDS.2612, g.214743.CDS.3376, g.214743.CDS.3145, g.214743.CDS.2403, g.214743.CDS.5624, g.214743.CDS.4882, g.214743.CDS.3334, g.214743.CDS.2960, g.214743.CDS.5546, g.214743.CDS.527, g.214743.CDS.2791, g.214743.CDS.2789, g.214743.CDS.4245, g.214743.CDS.4122, g.214743.CDS.6052, g.214743.CDS.4610, g.214743.CDS.2507, g.214743.CDS.2544, g.214743.CDS.5971, g.214743.CDS.6045, g.214743.CDS.1923, g.214743.CDS.879